L-asparagine biosynthesis in Kandleria vitulina DSM 20405

Class: Amino-acid biosynthesis. Proteins placed by automatic annotation (unreviewed entries).

Sub-pathway: L-asparagine from L-aspartate (ammonia route)
Step 1 of 1: aspartate--ammonia ligase (EC 6.3.1.1). Genes: asnA (IV49_GL002049, A0A0R2HDL8)
  L-aspartate + NH4(+) + ATP = L-asparagine + AMP + diphosphate + H(+) [RHEA:11372]
